Tetrahydrofolate interconversion in Affinirhizobium straminoryzae

Class: One-carbon metabolism. Proteins placed by automatic annotation (unreviewed entries).

Member: glycine hydroxymethyltransferase (EC 2.1.2.1); D-alanine 2-hydroxymethyltransferase (EC 2.1.2.7). Genes: glyA (FNA46_12405, A0A549T9K6)
  (6R)-5,10-methylene-5,6,7,8-tetrahydrofolate + glycine + H2O = (6S)-5,6,7,8-tetrahydrofolate + L-serine [RHEA:15481]
  (6R)-5,10-methylene-5,6,7,8-tetrahydrofolate + D-alanine + H2O = 2-methylserine + (6S)-5,6,7,8-tetrahydrofolate [RHEA:10064]
Member: methylenetetrahydrofolate reductase (NADH) (EC 1.5.1.54); methylenetetrahydrofolate reductase [NAD(P)H] (EC 1.5.1.20). Genes: metF (FNA46_15565, A0A549T6Q4)
  (6S)-5-methyl-5,6,7,8-tetrahydrofolate + NAD(+) = (6R)-5,10-methylene-5,6,7,8-tetrahydrofolate + NADH + H(+) [RHEA:19821]
Member: formate--tetrahydrofolate ligase (EC 6.3.4.3). Genes: fhs (FNA46_07405, A0A549TDH1)
  (6S)-5,6,7,8-tetrahydrofolate + formate + ATP = (6R)-10-formyltetrahydrofolate + ADP + phosphate [RHEA:20221]
Member: methenyltetrahydrofolate cyclohydrolase (EC 3.5.4.9); methylenetetrahydrofolate dehydrogenase (NADP(+)) (EC 1.5.1.5). Genes: folD (FNA46_01055, A0A549TIF7)
  (6R)-5,10-methenyltetrahydrofolate + H2O = (6R)-10-formyltetrahydrofolate + H(+) [RHEA:23700]
  (6R)-5,10-methylene-5,6,7,8-tetrahydrofolate + NADP(+) = (6R)-5,10-methenyltetrahydrofolate + NADPH [RHEA:22812]
